Glutamate biosynthesis V

Organism: Brassica oleracea
Source: Plant Reactome R-BOL-1119420; GO: L-glutamate biosynthetic process (GO:0097054)

Inferred computationally, by protein orthology, from the curated rice pathway; names of forms and residue numbers follow that pathway's proteins.

Parent pathway: Amino acid biosynthesis

Steps:

1. L-glutamine+2-oxaloglutarate+ 2 reduced ferredoxins->2 L-glutamate+2 oxidized ferredoxins
Equation: 2 a reduced ferredoxin + L-Gln + 2OG -> 2 L-Glu + 2 an oxidized ferredoxin
Compartment: plastid stroma
Catalyst: LOC106317861, glutamate synthase (ferredoxin) activity (EC 1.4.7.1)
Where:
  L-Gln = L-glutamine zwitterion
  2OG = 2-oxoglutarate(2-)
  L-Glu = L-glutamate(1-)
Follows, from another pathway: Formation of L-Gln from L-Glu in cytosol (in Glutamine biosynthesis I)

Genes (1): LOC106317861